Organism: Methylobacterium radiotolerans JCM 2831. Proteins placed by automatic annotation (unreviewed entries).

Sub-pathway: 7,8-diaminononanoate from 8-amino-7-oxononanoate (SAM route)
Step 1 of 1: adenosylmethionine--8-amino-7-oxononanoate transaminase (EC 2.6.1.62). Genes: bioA (Mrad2831_0865, B1LYP8)
  (8S)-8-amino-7-oxononanoate + S-adenosyl-L-methionine = S-adenosyl-4-methylsulfanyl-2-oxobutanoate + (7R,8S)-7,8-diammoniononanoate [RHEA:16861]

Sub-pathway: biotin from 7,8-diaminononanoate
Step 1 of 2: dethiobiotin synthase (EC 6.3.3.3). Genes: bioD (Mrad2831_0738, B1LXI3)
  (7R,8S)-7,8-diammoniononanoate + CO2 + ATP = (4R,5S)-dethiobiotin + ADP + phosphate + 3 H(+) [RHEA:15805]

Pathway: biotin biosynthesis (cofactor biosynthesis) in Methylobacterium radiotolerans JCM 2831.
